# Tryptophan metabolism - Primulina tabacum
KEGG pathway ptab00380
Organism: Primulina tabacum (Eukaryotes > Plants > Eudicots > African violet family)
Projected from a reference pathway through KEGG orthologs, so not all of it need apply to this organism.
Only part of this genome's gene assignments is listed here.
Class: Metabolism > Amino acid metabolism

Melatonin biosynthesis, plants, tryptophan => serotonin => melatonin (module M00936, partly present)
(1) L-Tryptophan => Tryptamine. L-Tryptophan <=> Tryptamine + CO2 (R00685, EC 4.1.1.105, 4.1.1.28). Catalysed by aromatic-L-amino-acid/L-tryptophan decarboxylase: 142542545, 142545171, 142555960.
(2) Tryptamine => Serotonin. Reaction R12659.
(3) Serotonin => N-Acetylserotonin. Reaction R02911.
(4) N-Acetylserotonin => Melatonin. S-Adenosyl-L-methionine + N-Acetylserotonin <=> S-Adenosyl-L-homocysteine + Melatonin (R03130, EC 2.1.1.4). Catalysed by caffeic acid 3-O-methyltransferase / acetylserotonin O-methyltransferase / flavone 3'-O-methyltransferase: 142524122, 142526410, 142532059, 142533018, 142534064, 142535430; acetylserotonin O-methyltransferase, plant: 142519404.

Further reactions
5-Hydroxy-L-tryptophan => Serotonin. 5-Hydroxy-L-tryptophan <=> Serotonin + CO2 (R02701, EC 4.1.1.28). Catalysed by aromatic-L-amino-acid/L-tryptophan decarboxylase: 142542545, 142545171, 142555960.
Indole-3-acetaldehyde => Indole-3-acetate. Indole-3-acetaldehyde + NAD+ + H2O <=> Indole-3-acetate + NADH + H+ (R02678, EC 1.2.1.3). Catalysed by aldehyde dehydrogenase (NAD+): 142521909; aldehyde dehydrogenase family 7 member A1: 142531020.
Indolepyruvate => L-Tryptophan. L-Methionine + Indolepyruvate <=> 4-Methylthio-2-oxobutanoic acid + L-Tryptophan (R12055, EC 2.6.1.-). Catalysed by aromatic aminotransferase: 142529313.
2-Oxoadipate => Glutaryl-CoA. 2-Oxoadipate + CoA + NAD+ <=> Glutaryl-CoA + CO2 + NADH + H+ (R01933, EC 1.2.1.-). Catalysed by dihydrolipoyl dehydrogenase: 142528050, 142547304, 142551344.
Crotonoyl-CoA => (S)-3-Hydroxybutanoyl-CoA. (S)-3-Hydroxybutanoyl-CoA <=> Crotonoyl-CoA + H2O (R03026, EC 4.2.1.17). Catalysed by enoyl-CoA hydratase: 142551097.
Acetoacetyl-CoA => Acetyl-CoA. 2 Acetyl-CoA <=> CoA + Acetoacetyl-CoA (R00238, EC 2.3.1.9). Catalysed by acetyl-CoA C-acetyltransferase: 142517868, 142526393, 142552772, 142554837.
5-Hydroxykynurenine => 5-Hydroxykynurenamine. 5-Hydroxykynurenamine + CO2 <=> 5-Hydroxykynurenine (R04909, EC 4.1.1.28). Catalysed by aromatic-L-amino-acid/L-tryptophan decarboxylase: 142542545, 142545171, 142555960.
5-Hydroxyindoleacetaldehyde => 5-Hydroxyindoleacetate. 5-Hydroxyindoleacetaldehyde + NAD+ + H2O <=> 5-Hydroxyindoleacetate + H+ + NADH (R04903, EC 1.2.1.3). Catalysed by aldehyde dehydrogenase (NAD+): 142521909; aldehyde dehydrogenase family 7 member A1: 142531020.
